Aminoacyl-tRNA synthetases in Shouchella clausii DSM 8716

Genome GCF_002250115.1 (Bacilli); 23 of 26 orthologous groups present.

- AlaS, Alanyl-tRNA synthetase (COG0013; EC 6.1.1.7): BC8716_RS20440 (WP_094428684.1, 876 aa)
- AsnS, Aspartyl/asparaginyl-tRNA synthetase (COG0017; EC 6.1.1.22): BC8716_RS17835 (WP_094427890.1, 430 aa)
- ArgS, Arginyl-tRNA synthetase (COG0018; EC 6.1.1.19): BC8716_RS07795 (WP_094424622.1, 556 aa), BC8716_RS16585 (WP_094427479.1, 608 aa)
- AspS, Aspartyl-tRNA synthetase (COG0173; EC 6.1.1.12): BC8716_RS20525 (WP_094428706.1, 589 aa)
- CysS, Cysteinyl-tRNA synthetase (COG0215; EC 6.1.1.16): BC8716_RS05830 (WP_094424307.1, 466 aa)
- GatA, Asp-tRNAAsn/Glu-tRNAGln amidotransferase A subunit or related amidase (COG0154; EC 6.3.5.7): BC8716_RS00625 (WP_094423501.1, 483 aa), BC8716_RS08600 (WP_251179659.1, 386 aa), BC8716_RS14725 (WP_094426845.1, 491 aa), BC8716_RS16645 (WP_094427502.1, 481 aa)
- GatB, Asp-tRNAAsn/Glu-tRNAGln amidotransferase B subunit (COG0064): BC8716_RS00620 (WP_094423500.1, 476 aa)
- GatC, Asp-tRNAAsn/Glu-tRNAGln amidotransferase C subunit (COG0721): BC8716_RS00630 (WP_062750191.1, 95 aa)
- GlyS, Glycyl-tRNA synthetase beta subunit (COG0751; EC 6.1.1.14): BC8716_RS19950 (WP_094428532.1, 693 aa)
- GlyQ, Glycyl-tRNA synthetase alpha subunit (COG0752; EC 6.1.1.14): BC8716_RS19955 (WP_094428534.1, 295 aa)
- HisS, Histidyl-tRNA synthetase (COG0124; EC 6.1.1.21): BC8716_RS11230 (WP_094425719.1, 425 aa), BC8716_RS20530 (WP_094428708.1, 426 aa)
- IleS, Isoleucyl-tRNA synthetase (COG0060; EC 6.1.1.5): BC8716_RS10780 (WP_094425567.1, 1021 aa), BC8716_RS16315 (WP_094427394.1, 923 aa)
- LeuS, Leucyl-tRNA synthetase (COG0495; EC 6.1.1.4): BC8716_RS13600 (WP_094429260.1, 804 aa)
- LysU, Lysyl-tRNA synthetase (class II) (COG1190; EC 6.1.1.6): BC8716_RS05965 (WP_094424316.1, 499 aa)
- MetG, Methionyl-tRNA synthetase (COG0143; EC 6.1.1.10): BC8716_RS06250 (WP_094429181.1, 658 aa)
- PheS, Phenylalanyl-tRNA synthetase alpha subunit (COG0016; EC 6.1.1.20): BC8716_RS14255 (WP_094426682.1, 344 aa)
- PheT, Phenylalanyl-tRNA synthetase beta subunit (COG0072; EC 6.1.1.20): BC8716_RS14260 (WP_094426685.1, 808 aa)
- ProS, Prolyl-tRNA synthetase (COG0442; EC 6.1.1.15): BC8716_RS16925 (WP_094427602.1, 566 aa)
- SerS, Seryl-tRNA synthetase (COG0172; EC 6.1.1.11): BC8716_RS06520 (WP_094424399.1, 424 aa), BC8716_RS21315 (WP_094428934.1, 425 aa)
- TrpS, Tryptophanyl-tRNA synthetase (COG0180; EC 6.1.1.2): BC8716_RS05050 (WP_094424228.1, 329 aa), BC8716_RS14985 (WP_094426945.1, 329 aa)
- TyrS, Tyrosyl-tRNA synthetase (COG0162; EC 6.1.1.1): BC8716_RS13865 (WP_094426567.1, 414 aa)
- ThrS, Threonyl-tRNA synthetase (COG0441; EC 6.1.1.3): BC8716_RS07355 (WP_094424527.1, 637 aa), BC8716_RS14160 (WP_094426657.1, 643 aa)
- ValS, Valyl-tRNA synthetase (COG0525; EC 6.1.1.9): BC8716_RS14590 (WP_094426798.1, 880 aa)
Not found in this genome: GRS1 (COG0423), LysS (COG1384), SepRS (COG2024)
